Organism: Tripterygium wilfordii
Source: MapMan bin assignment (PLAZA 5.0)

Pseudouridine synthase component Nap57/CBF5 (2):
TWI74G0240, TWI53G1524

Core component Gar1 (2):
TWI32G1207, TWI34G0161

Core component Nop10 (3):
TWI12G1387 TWI75G0260 TWI18G0071

Non-core component Nhp2/Naf1 (2):
TWI36G0730 TWI18G0514

MapMan bin: Protein biosynthesis > ribosome biogenesis > rRNA biosynthesis > post-transcriptional rRNA modification > pseudouridylation > H/ACA small nucleolar ribonucleoprotein (snoRNP) rRNA pseudouridylation complex
Identifier: 17.1.1.2.2.1
Parent bin: Protein biosynthesis > ribosome biogenesis > rRNA biosynthesis > post-transcriptional rRNA modification > pseudouridylation
Child terms with annotated genes: Protein biosynthesis > ribosome biogenesis > rRNA biosynthesis > post-transcriptional rRNA modification > pseudouridylation > H/ACA small nucleolar ribonucleoprotein (snoRNP) rRNA pseudouridylation complex > pseudouridine synthase component Nap57/CBF5 (2); Protein biosynthesis > ribosome biogenesis > rRNA biosynthesis > post-transcriptional rRNA modification > pseudouridylation > H/ACA small nucleolar ribonucleoprotein (snoRNP) rRNA pseudouridylation complex > core component Gar1 (2); Protein biosynthesis > ribosome biogenesis > rRNA biosynthesis > post-transcriptional rRNA modification > pseudouridylation > H/ACA small nucleolar ribonucleoprotein (snoRNP) rRNA pseudouridylation complex > core component Nop10 (3); Protein biosynthesis > ribosome biogenesis > rRNA biosynthesis > post-transcriptional rRNA modification > pseudouridylation > H/ACA small nucleolar ribonucleoprotein (snoRNP) rRNA pseudouridylation complex > non-core component Nhp2/Naf1 (2)
